# Folate transport and metabolism - Kosakonia oryzendophytica
KEGG pathway koo04981
Organism: Kosakonia oryzendophytica (Prokaryotes > Bacteria > Enterobacteria > Kosakonia)
Derived from the reference map by orthology, which does not show that the pathway is active here.
Only part of this genome's gene assignments is listed here.
Class: Organismal Systems > Digestive system

[Genes]
- folA (O9K67_20865): dihydrofolate reductase [K00287; EC 1.5.1.3]
- mmuM (O9K67_21635): homocysteine S-methyltransferase [K00547; EC 2.1.1.10]
- metH (O9K67_23155): 5-methyltetrahydrofolate--homocysteine methyltransferase [K00548; EC 2.1.1.13]
- thyA (O9K67_04625): thymidylate synthase [K00560; EC 2.1.1.45]
- glyA (O9K67_06510): glycine hydroxymethyltransferase [K00600; EC 2.1.2.1]
